Circadian rhythm - Trachypithecus francoisi (Francois's langur)
KEGG pathway tfn04710
Organism: Trachypithecus francoisi (Francois's langur) (Eukaryotes > Animals > Mammals > Primates)
Derived from the reference map by orthology, which does not show that the pathway is active here.
Class: Organismal Systems > Environmental adaptation

[Interactions and regulation (reference wiring, genes placed by orthology)]
* RORA/RORB/RORC is linked to NFIL3, BMAL1 and CRY2/CRY1 (relation type not given).
* CREB1 is linked to PER1/PER2/PER3 (relation type not given).
* NR1D1/NR1D2 is linked to NFIL3, BMAL1 and CRY2/CRY1 (relation type not given).
* NFIL3 is linked to RORA/RORB/RORC, NR1D1/NR1D2 and PER1/PER2/PER3 (relation type not given).
* BHLHE40/BHLHE41 is linked to BMAL1 (relation type not given).
* DBP is linked to RORA/RORB/RORC, NR1D1/NR1D2 and PER1/PER2/PER3 (relation type not given).
* The complex of CRY2/CRY1 + PER2 + CSNK1D/117070385 [CSNK1E] is linked to the complex of BMAL1 + CLOCK/NPAS2 (relation type not given).
* The complex of BMAL1 + CLOCK/NPAS2 is linked to CRY2/CRY1, PER1/PER2/PER3, BHLHE40/BHLHE41, DBP and NR1D1/NR1D2 (relation type not given).
* CSNK1D/117070385 [CSNK1E] is linked to PER1/PER2/PER3 (relation type not given).
* The complex of RBX1 group (RBX1, CUL1, SKP1, 117069498 [SKP1], 117090435 [SKP1]) + FBXW11/BTRC is linked to PER1/PER2/PER3 (relation type not given).
* The complex of RBX1 group + 117065836 [FBXL21] is linked to CRY2/CRY1 (relation type not given).
* 117065836 [FBXL21] is linked to FBXL3 (relation type not given).
* The complex of RBX1 group + FBXL3 is linked to CRY2/CRY1 (relation type not given).
* PRKAA1 group (PRKAA1, PRKAA2, PRKAB2, PRKAB1, PRKAG2, PRKAG1, PRKAG3) is linked to CRY2/CRY1 (relation type not given).

[Genes]
* CLOCK (117085596): circadian locomoter output cycles protein kaput [K02223; EC 2.3.1.48]
* CRY2 (117081790): cryptochrome [K02295]
* CRY1 (117089469): cryptochrome [K02295]
* BMAL1 (117080835): aryl hydrocarbon receptor nuclear translocator-like protein 1 [K02296]
* PER2 (117094318): period circadian protein homolog 2 [K02633]
* SKP1 (117065865): S-phase kinase-associated protein 1 [K03094]
* 117069498: S-phase kinase-associated protein 1 [K03094]
* 117090435: S-phase kinase-associated protein 1 [K03094]
* CUL1 (117073499): cullin-1 [K03347]
* FBXW11 (117065452): F-box/WD repeat-containing protein 11 isoform X1 [K03362]
* BTRC (117067981): F-box/WD repeat-containing protein 1A isoform X1 [K03362]
* NR1D1 (117067075): nuclear receptor subfamily 1 group D member 1 [K03728]
* BHLHE40 (117083177): class B basic helix-loop-helix protein 2 [K03729]
* BHLHE41 (117090369): class B basic helix-loop-helix protein 3 [K03730]
* RBX1 (117096433): E3 ubiquitin-protein ligase RBX1 isoform X1 [K03868; EC 2.3.2.32]
* CREB1 (117094598): cyclic AMP-responsive element-binding protein 1 isoform X1 [K05870]
* PRKAA1 (117065053): 5'-AMP-activated protein kinase catalytic subunit alpha-1 isoform X1 [K07198; EC 2.7.11.31]
* PRKAA2 (117091972): 5'-AMP-activated protein kinase catalytic subunit alpha-2 [K07198; EC 2.7.11.31]
* PRKAB2 (117075492): 5'-AMP-activated protein kinase subunit beta-2 isoform X1 [K07199]
* PRKAB1 (117089314): 5'-AMP-activated protein kinase subunit beta-1 isoform X1 [K07199]
* PRKAG2 (117073087): 5'-AMP-activated protein kinase subunit gamma-2 isoform X1 [K07200]
* PRKAG1 (117090183): 5'-AMP-activated protein kinase subunit gamma-1 isoform X1 [K07200]
* PRKAG3 (117094511): 5'-AMP-activated protein kinase subunit gamma-3 isoform X1 [K07200]
* NR1D2 (117084246): nuclear receptor subfamily 1 group D member 2 [K08531]
* RORA (117070561): nuclear receptor ROR-alpha isoform X1 [K08532]
* RORB (117098463): RAR-related orphan receptor beta [K08533]
* RORC (117076098): RAR-related orphan receptor gamma [K08534]
* CSNK1D (117066378): casein kinase I isoform X1 [K08959; EC 2.7.11.1]
* 117070385: casein kinase I isoform X1 [K08960; EC 2.7.11.1]
* NPAS2 (117099647): neuronal PAS domain-containing protein 2 [K09026]
* DBP (117091515): albumin D box-binding protein [K09056]
* NFIL3 (117098351): nuclear factor, interleukin 3 regulated [K09059]
* FBXL3 (117063668): F-box and leucine-rich repeat protein 3 [K10269]
* 117065836: F-box and leucine-rich repeat protein 21 [K10287]
* PER1 (117067736): period circadian protein homolog 1 isoform X1 [K21944]
* PER3 (117093381): period circadian protein homolog 3 isoform X1 [K21945]
